1,6-anhydro-N-acetylmuramate degradation in Sodalis praecaptivus

Class: Amino-sugar metabolism. Proteins placed by automatic annotation (unreviewed entries).

Member: anhydro-N-acetylmuramic acid kinase (EC 2.7.1.170). Genes: anmK (Sant_2036, W0HTC6)
  1,6-anhydro-N-acetyl-beta-muramate + ATP + H2O = N-acetyl-D-muramate 6-phosphate + ADP + H(+) [RHEA:24952]
Member: N-acetylmuramic acid 6-phosphate etherase (EC 4.2.1.126). Genes: murQ (Sant_1107, W0HQV2)
  N-acetyl-D-muramate 6-phosphate + H2O = N-acetyl-D-glucosamine 6-phosphate + (R)-lactate [RHEA:26410]
